L-tryptophan biosynthesis in Vulcaniibacterium tengchongense

Class: Amino-acid biosynthesis. Proteins placed by automatic annotation (unreviewed entries).

Sub-pathway: L-tryptophan from chorismate
Step 1 of 5: anthranilate synthase (EC 4.1.3.27). Genes: trpE (EDC50_1449, A0A3N4V9G5)
  chorismate + L-glutamine = anthranilate + pyruvate + L-glutamate + H(+) [RHEA:21732]
Step 2 of 5: anthranilate phosphoribosyltransferase (EC 2.4.2.18). Genes: trpD (EDC50_1443, A0A3N4W0L7)
  N-(5-phospho-beta-D-ribosyl)anthranilate + diphosphate = 5-phospho-alpha-D-ribose 1-diphosphate + anthranilate [RHEA:11768]
Step 3 of 5: phosphoribosylanthranilate isomerase (EC 5.3.1.24). Genes: trpF (EDC50_0586, A0A3N4VFE0)
  N-(5-phospho-beta-D-ribosyl)anthranilate = 1-(2-carboxyphenylamino)-1-deoxy-D-ribulose 5-phosphate [RHEA:21540]
Step 4 of 5: indole-3-glycerol-phosphate synthase (EC 4.1.1.48). Genes: trpC (EDC50_1441, A0A3N4VAL1)
  1-(2-carboxyphenylamino)-1-deoxy-D-ribulose 5-phosphate + H(+) = (1S,2R)-1-C-(indol-3-yl)glycerol 3-phosphate + CO2 + H2O [RHEA:23476]
Step 5 of 5: tryptophan synthase (EC 4.2.1.20). Genes: trpA (EDC50_0589, A0A3N4VQC7), trpB (EDC50_0588, A0A3N4W5N4)
  (1S,2R)-1-C-(indol-3-yl)glycerol 3-phosphate + L-serine = D-glyceraldehyde 3-phosphate + L-tryptophan + H2O [RHEA:10532]
